Organism: Helicobacter canadensis MIT 98-5491
Category: Metabolite Pathway / Metabolic
Propagated by homology from SMP0002090

Summary
Methylglyoxal, also known as pyruvaldehyde, is a cytotoxic compound derived from pyruvic acid. In E. coli, there are at least eight pathways that are responsible for the detoxification of methylglyoxal. The first reaction in this pathway is the reduction of pyruvaldehyde to (S)-lactaldehyde, along with the cofactor NADH, catalyzed by 2,5-diketo-D-gluconic acid reductase subunits A and B. Following this, (S)-lactaldehyde is dehydrogenated into L-lactic acid by the lactaldehyde dehydrogenase enzyme, also using NAD as a cofactor. Finally, L-lactic acid is converted to pyruvic acid by L-lactate dehydrogenase in a reaction involving the reduction of an electron acceptor. Pyruvic acid is then used in glycolysis and pyruvate dehydrogenase pathways.

Proteins
Reductase; Inosine-5'-monophosphate dehydrogenase; Pyruvate dehydrogenase

Genes in the diagram
HCAN_1460, putA, guaB

Compounds and other labels in the diagram
(S)-lactaldehyde; Hydrogen Ion;  L-Glutamate; L-Lactic acid; L-Threonine; NAD; NADH; NADP; NADPH; oxidized electron acceptor; Pyruvaldehyde; Pyruvic acid; Reduced acceptor; Water

Pathway: Methylglyoxal Degradation IV (SMP0532348)